Organism: Ricinus communis
Source: PlantRegMap
Method: promoter motif matches that lie in conserved elements or pass the FunTFBS conservation filter

Targets with a functional binding site (FunTFBS) (12):
27967.t000001, 29724.t000001, 29823.t000006, 29900.t000013, 30099.t000084, 30131.t000252, 30142.t000018, 30147.t000198, 30147.t000725, 30167.t000027, 30190.t000029, 30204.t000011

Targets with a motif in a conserved element (75):
27866.t000012, 27964.t000023, 28076.t000001, 28095.t000004, 28208.t000005, 28223.t000002, 28333.t000002, 28492.t000015, 28838.t000007, 28838.t000009, 29488.t000004, 29628.t000008, 29640.t000015, 29647.t000035, 29648.t000102, 29681.t000028, 29692.t000008, 29693.t000029, 29703.t000031, 29726.t000094, 29726.t000106, 29736.t000064, 29737.t000043, 29739.t000164, 29747.t000026,
29751.t000033, 29766.t000003, 29785.t000001, 29794.t000129, 29794.t000180, 29810.t000012, 29813.t000041, 29813.t000042, 29820.t000004, 29822.t000161, 29836.t000028, 29841.t000060, 29842.t000056, 29848.t000107, 29851.t000006, 29851.t000102, 29851.t000158, 29854.t000013, 29900.t000072, 29908.t000083, 29912.t000186, 29929.t000113, 29933.t000038, 29986.t000026, 30000.t000012,
30039.t000004, 30061.t000008, 30076.t000113, 30084.t000010, 30099.t000112, 30138.t000036, 30138.t000127, 30143.t000045, 30147.t000516, 30153.t000002, 30156.t000061, 30169.t000019, 30169.t000023, 30169.t000101, 30169.t000107, 30170.t000204, 30170.t000593, 30170.t000802, 30174.t000291, 30190.t000064, 30190.t000104, 30190.t000372, 30193.t000014, 38288.t000002, 54113.t000002

Regulon: 30170.t000583 targets
